A KEGG organism pathway
Organism: Dickeya ananatis (Prokaryotes > Bacteria > Enterobacteria > Dickeya)
The steps and any description are KEGG's general ones. This genome's genes are matched to them by orthology.
Only part of this genome's gene assignments is listed here.

Reaction sequence 1
Step 1: GTP => 2,5-Diamino-6-(5-phospho-D-ribosylamino)pyrimidin-4(3H)-one. GTP + 4 H2O <=> Formate + 2,5-Diamino-6-(5-phospho-D-ribosylamino)pyrimidin-4(3H)-one + 2 Orthophosphate (R00425, EC 3.5.4.25). Catalysed by GTP cyclohydrolase II: ribA (V6C41_20515).
Step 2: 2,5-Diamino-6-(5-phospho-D-ribosylamino)pyrimidin-4(3H)-one => 5-Amino-6-(5'-phosphoribosylamino)uracil. 2,5-Diamino-6-(5-phospho-D-ribosylamino)pyrimidin-4(3H)-one + H2O <=> 5-Amino-6-(5'-phosphoribosylamino)uracil + Ammonia (R03459, EC 3.5.4.26). Catalysed by diaminohydroxyphosphoribosylaminopyrimidine deaminase / 5-amino-6-(5-phosphoribosylamino)uracil reductase: ribD (V6C41_13290).
Step 3: 5-Amino-6-(5'-phosphoribosylamino)uracil => 5-Amino-6-(5'-phospho-D-ribitylamino)uracil. 5-Amino-6-(5'-phospho-D-ribitylamino)uracil + NADP+ <=> 5-Amino-6-(5'-phosphoribosylamino)uracil + NADPH + H+ (R03458, EC 1.1.1.193). Catalysed by diaminohydroxyphosphoribosylaminopyrimidine deaminase / 5-amino-6-(5-phosphoribosylamino)uracil reductase: ribD.
Step 4: 5-Amino-6-(5'-phospho-D-ribitylamino)uracil => 5-Amino-6-(1-D-ribitylamino)uracil. 5-Amino-6-(5'-phospho-D-ribitylamino)uracil + H2O <=> 5-Amino-6-(1-D-ribitylamino)uracil + Orthophosphate (R07280, EC 3.1.3.104). Catalysed by FMN hydrolase / 5-amino-6-(5-phospho-D-ribitylamino)uracil phosphatase: yigB (V6C41_06490).
Step 5: New starting compound: D-Ribulose 5-phosphate => L-3,4-Dihydroxybutan-2-one 4-phosphate. D-Ribulose 5-phosphate <=> L-3,4-Dihydroxybutan-2-one 4-phosphate + Formate (R07281, EC 4.1.99.12). Catalysed by 3,4-dihydroxy 2-butanone 4-phosphate synthase: ribB (V6C41_12210).
Step 6: 5-Amino-6-(1-D-ribitylamino)uracil + L-3,4-Dihydroxybutan-2-one 4-phosphate => 6,7-Dimethyl-8-(D-ribityl)lumazine. 5-Amino-6-(1-D-ribitylamino)uracil + L-3,4-Dihydroxybutan-2-one 4-phosphate <=> 6,7-Dimethyl-8-(D-ribityl)lumazine + 2 H2O + Orthophosphate (R04457, EC 2.5.1.78). Catalysed by 6,7-dimethyl-8-ribityllumazine synthase: ribE (V6C41_13295).
Step 7: 6,7-Dimethyl-8-(D-ribityl)lumazine => Riboflavin. 2 6,7-Dimethyl-8-(D-ribityl)lumazine <=> Riboflavin + 5-Amino-6-(1-D-ribitylamino)uracil (R00066, EC 2.5.1.9). Catalysed by riboflavin synthase: V6C41_20605.
Step 8: Riboflavin => FMN. ATP + Riboflavin <=> ADP + FMN (R00549, EC 2.7.1.26). Catalysed by riboflavin kinase / FMN adenylyltransferase: ribF (V6C41_04925).
Step 9: FMN => FAD. ATP + FMN <=> Diphosphate + FAD (R00161, EC 2.7.7.2). Catalysed by riboflavin kinase / FMN adenylyltransferase: ribF.

Further reactions
- FMN => Riboflavin. FMN + H2O <=> Riboflavin + Orthophosphate (R00548, EC 3.1.3.102, 3.1.3.2). Catalysed by 4-phytase / acid phosphatase: V6C41_07755; FMN hydrolase / 5-amino-6-(5-phospho-D-ribitylamino)uracil phosphatase: yigB.
- Riboflavin => Reduced riboflavin. Reduced riboflavin + NADP+ <=> Riboflavin + NADPH + H+ (R05707, EC 1.5.1.41). Catalysed by NAD(P)H-flavin reductase: fre (V6C41_07975).
- FMN => Reduced FMN. Reduced FMN + NAD+ <=> FMN + NADH + H+ (R05705, EC 1.5.1.39, 1.5.1.41). Catalysed by NAD(P)H-flavin reductase: fre; FMN reductase [NAD(P)H]: V6C41_10070.
- FMN => Reduced FMN. Reduced FMN + NADP+ <=> FMN + NADPH + H+ (R05706, EC 1.5.1.38, 1.5.1.39). Catalysed by FMN reductase: ssuE (V6C41_20750); FMN reductase [NAD(P)H]: V6C41_10070.
- Riboflavin => Reduced riboflavin. Reduced riboflavin + NAD+ <=> Riboflavin + NADH + H+ (R09750, EC 1.5.1.41). Catalysed by NAD(P)H-flavin reductase: fre.
- Dimethylallyl diphosphate => Dimethylallyl phosphate. Dimethylallyl diphosphate + H2O <=> Dimethylallyl phosphate + Orthophosphate (R12896, EC 3.6.1.-). Catalysed by ADP-ribose diphosphatase: nudF (V6C41_10010).
- Prenol => Dimethylallyl phosphate. Prenol + ATP <=> Dimethylallyl phosphate + ADP (R12897, EC 2.7.1.-). Catalysed by hydroxyethylthiazole kinase: thiM (V6C41_01665).

The pathway described above: Riboflavin metabolism - Dickeya ananatis
KEGG pathway dad00740
Class: Metabolism > Metabolism of cofactors and vitamins

Modules complete in this genome
- Riboflavin biosynthesis, plants and bacteria, GTP => riboflavin/FMN/FAD (M00125)
